Peptidyl-diphthamide biosynthesis in Oryza nivara

Class: Protein modification. Proteins placed by automatic annotation (unreviewed entries).

Member: 2-(3-amino-3-carboxypropyl)histidine synthase (EC 2.5.1.108). Genes: ONIVA02G39900 (A0A0E0GES9)
  L-histidyl-[translation elongation factor 2] + S-adenosyl-L-methionine = 2-[(3S)-amino-3-carboxypropyl]-L-histidyl-[translation elongation factor 2] + S-methyl-5'-thioadenosine + H(+) [RHEA:36783]
Member: diphthine methyl ester synthase (EC 2.1.1.314). Genes: ONIVA03G18730 (A0A0E0GMJ0)
  2-[(3S)-amino-3-carboxypropyl]-L-histidyl-[translation elongation factor 2] + 4 S-adenosyl-L-methionine = diphthine methyl ester-[translation elongation factor 2] + 4 S-adenosyl-L-homocysteine + 3 H(+) [RHEA:42652]
Other members. Genes: ONIVA11G09130 (A0A0E0J0I7)
